One carbon pool by folate - Veillonella parvula
KEGG pathway vpr00670
Organism: Veillonella parvula (Prokaryotes > Bacteria > other Bacillota > Veillonella)
Genes are placed on KEGG's reference pathway by orthology. The organism may not use every step.
Class: Metabolism > Metabolism of cofactors and vitamins

C1-unit interconversion, prokaryotes (module M00140, complete in this genome)
1. Tetrahydrofolate <=> 5,10-Methylenetetrahydrofolate. 5,10-Methylenetetrahydrofolate + Glycine + H2O <=> Tetrahydrofolate + L-Serine (R00945, EC 2.1.2.1). Catalysed by glycine hydroxymethyltransferase: Vpar_1093.
2. 5,10-Methylenetetrahydrofolate <=> 5,10-Methenyltetrahydrofolate. 5,10-Methylenetetrahydrofolate + NADP+ <=> 5,10-Methenyltetrahydrofolate + NADPH (R01220, EC 1.5.1.5). Catalysed by methylenetetrahydrofolate dehydrogenase (NADP+) / methenyltetrahydrofolate cyclohydrolase: Vpar_1519.
3. 5,10-Methenyltetrahydrofolate <=> 10-Formyltetrahydrofolate. 5,10-Methenyltetrahydrofolate + H2O <=> 10-Formyltetrahydrofolate + H+ (R01655, EC 3.5.4.9). Catalysed by methylenetetrahydrofolate dehydrogenase (NADP+) / methenyltetrahydrofolate cyclohydrolase: Vpar_1519; methenyltetrahydrofolate cyclohydrolase: Vpar_1288.
4. 10-Formyltetrahydrofolate <=> Tetrahydrofolate. Tetrahydrofolate + Formate + ATP <=> ADP + Orthophosphate + 10-Formyltetrahydrofolate (R00943, EC 6.3.4.3). Catalysed by formate--tetrahydrofolate ligase: Vpar_1289.

Methionine degradation (module M00035, partly present)
1. L-Methionine => S-Adenosyl-L-methionine. Orthophosphate + Diphosphate + S-Adenosyl-L-methionine <=> ATP + L-Methionine + H2O (R00177, EC 2.5.1.6). Catalysed by S-adenosylmethionine synthetase: Vpar_0845.
2. S-Adenosyl-L-methionine => S-Adenosyl-L-homocysteine. S-Adenosyl-L-methionine + DNA cytosine <=> S-Adenosyl-L-homocysteine + 5-Methylcytosine in DNA (R04858, EC 2.1.1.37). Catalysed by DNA (cytosine-5)-methyltransferase 1: Vpar_0184.
3. S-Adenosyl-L-homocysteine => L-Homocysteine. S-Adenosyl-L-homocysteine + H2O <=> Adenosine + L-Homocysteine (R00192, EC 3.13.2.1). Catalysed by adenosylhomocysteinase: Vpar_0947.
4. L-Serine + L-Homocysteine => L-Cystathionine. Reaction R01290. No gene is listed for this step.

Further reactions
5-Methyltetrahydrofolate <=> Tetrahydrofolate. 5-Methyltetrahydrofolate + L-Homocysteine <=> Tetrahydrofolate + L-Methionine (R00946, EC 2.1.1.13). Catalysed by 5-methyltetrahydrofolate--homocysteine methyltransferase: Vpar_1850.
5,10-Methylenetetrahydrofolate <=> Dihydrofolate. dUMP + 5,10-Methylenetetrahydrofolate <=> Dihydrofolate + dTMP (R02101, EC 2.1.1.45). Catalysed by thymidylate synthase: Vpar_1385.
Dihydrofolate <=> Tetrahydrofolate. Tetrahydrofolate + NAD+ <=> Dihydrofolate + NADH + H+ (R00936, EC 1.5.1.3). Catalysed by dihydrofolate reductase: Vpar_1384.
Dihydrofolate <=> Tetrahydrofolate. Tetrahydrofolate + NADP+ <=> Dihydrofolate + NADPH + H+ (R00939, EC 1.5.1.3). Catalysed by dihydrofolate reductase: Vpar_1384.
5,10-Methylenetetrahydrofolate => 5-Methyltetrahydrofolate. 5-Methyltetrahydrofolate + NAD+ <=> 5,10-Methylenetetrahydrofolate + NADH + H+ (R07168, EC 1.5.1.54). Catalysed by methylenetetrahydrofolate reductase (NADH): Vpar_1851.
Folinic acid => 5,10-Methenyltetrahydrofolate. ATP + Folinic acid + H+ <=> ADP + Orthophosphate + 5,10-Methenyltetrahydrofolate (R02301, EC 6.3.3.2). Catalysed by 5-formyltetrahydrofolate cyclo-ligase: Vpar_0597.
5,10-Methenyltetrahydrofolate => Tetrahydrofolate. 5'-Phosphoribosylglycinamide + 5,10-Methenyltetrahydrofolate + H2O <=> 5'-Phosphoribosyl-N-formylglycinamide + Tetrahydrofolate (R04326, EC 2.1.2.2). Catalysed by phosphoribosylglycinamide formyltransferase 1: Vpar_0370.
10-Formyltetrahydrofolate <=> Tetrahydrofolate. 10-Formyltetrahydrofolate + 5'-Phosphoribosylglycinamide <=> Tetrahydrofolate + 5'-Phosphoribosyl-N-formylglycinamide (R04325, EC 2.1.2.2). Catalysed by phosphoribosylglycinamide formyltransferase 1: Vpar_0370.
10-Formyltetrahydrofolate <=> Tetrahydrofolate. 10-Formyltetrahydrofolate + 1-(5'-Phosphoribosyl)-5-amino-4-imidazolecarboxamide <=> Tetrahydrofolate + 1-(5'-Phosphoribosyl)-5-formamido-4-imidazolecarboxamide (R04560, EC 2.1.2.3). Catalysed by phosphoribosylaminoimidazolecarboxamide formyltransferase / IMP cyclohydrolase: Vpar_0371.
L-Homocysteine => L-Methionine. S-Methyl-L-methionine + L-Homocysteine <=> 2 L-Methionine (R11063, EC 2.1.1.10). Catalysed by homocysteine S-methyltransferase: Vpar_0359.
Folate => Tetrahydrofolate. Tetrahydrofolate + 2 NAD+ <=> Folate + 2 NADH + 2 H+ (R00937, EC 1.5.1.3). Catalysed by dihydrofolate reductase: Vpar_1384.
Folate => Tetrahydrofolate. Tetrahydrofolate + 2 NADP+ <=> Folate + 2 NADPH + 2 H+ (R00940, EC 1.5.1.3). Catalysed by dihydrofolate reductase: Vpar_1384.
Folate <=> Dihydrofolate. Dihydrofolate + NAD+ <=> Folate + NADH + H+ (R02235, EC 1.5.1.3). Catalysed by dihydrofolate reductase: Vpar_1384.
Folate <=> Dihydrofolate. Dihydrofolate + NADP+ <=> Folate + NADPH + H+ (R02236, EC 1.5.1.3). Catalysed by dihydrofolate reductase: Vpar_1384.

Modules complete in this genome
C1-unit interconversion, prokaryotes (M00140)
